A KEGG organism pathway
Organism: Moritella yayanosii (Prokaryotes > Bacteria > other Gammaproteobacteria > Moritella)
The steps and any description are KEGG's general ones. This genome's genes are matched to them by orthology.

[Reactions]
- Phosphonoacetaldehyde => Acetaldehyde. Phosphonoacetaldehyde + H2O <=> Acetaldehyde + Orthophosphate (R00747, EC 3.11.1.1). Catalysed by phosphonoacetaldehyde hydrolase: phnX (MORIYA_2609).
- 2-Aminoethylphosphonate => Phosphonoacetaldehyde. 2-Aminoethylphosphonate + Pyruvate <=> Phosphonoacetaldehyde + L-Alanine (R04152, EC 2.6.1.37). Catalysed by 2-aminoethylphosphonate-pyruvate transaminase: MORIYA_1338, MORIYA_2357, phnW (MORIYA_2610).

[Compounds on the reference map, across all species]
Pyruvate; Acetate; Glycine; Formate; Phosphoenolpyruvate; Acetaldehyde; D-Ribose 5-phosphate; D-Ribose 1,5-bisphosphate; Methane; 3-Phosphonopyruvate; Phosphonoacetaldehyde; 2-Aminoethylphosphonate; L-Phosphinothricin; 2-Amino-3-phosphonopropanoate; CMP-2-aminoethylphosphonate; CMP-N-trimethyl-2-aminoethylphosphonate; Diacylglyceryl-2-aminoethylphosphonate; Diacylglyceryl-N-trimethyl-2-aminoethylphosphonate; Lipophosphonoglycan; (2-Amino-1-hydroxyethyl)phosphonate; N-Monomethyl-2-aminoethylphosphonate; N-Dimethyl-2-aminoethylphosphonate; Ceramide 2-aminoethylphosphonate; Phosphonoacetate; Ciliatocholate; 1-Carboxyvinyl carboxyphosphonate; 3-(Hydrohydroxyphosphoryl)pyruvate; 2-Hydroxyethylphosphonate; Hydroxymethylphosphonate; Phosphonoformate; Bialaphos; N-Trimethyl-2-aminoethylphosphonate; Rhizocticin B; 2-Oxo-4-phosphonobutanoate; FR 900098; Formylphosphonate; Rhizocticin A; Phosphonoformyl-CMP; 2-Phosphinomethylmalate; Deamino-alpha-keto-demethylphosphinothricin; N-Acetyldemethylphosphinothricin; N-Acetyldemethylphosphinothricin tripeptide; N-Acetylbialaphos; N-Acetylphosphinothricin; Rhizocticin C; Rhizocticin D; Demethylphosphinothricin; Methylphosphonate; alpha-D-Ribose 1-methylphosphonate 5-triphosphate; alpha-D-Ribose 1-methylphosphonate 5-phosphate; alpha-D-Ribose 1,2-cyclic phosphate 5-phosphate; D-Ribose 2,5-bisphosphate; 3-Phosphinomethylmalate; 2-Acetamidoethylphosphonate; N-Ethylacetamide; (R)-2-(Phosphonomethyl)malate; (1R)-(2-Amino-1-hydroxyethyl)phosphonate

Name of this pathway: Phosphonate and phosphinate metabolism - Moritella yayanosii
KEGG pathway mya00440
Class: Metabolism > Metabolism of other amino acids

Natural products containing carbon-phosphorous bonds, so-called C-P compounds, are derivatives of phosphonate and phosphinate with substitution of alkyl group for hydrogen of phosphorus-hydrogen bonds. C-P compounds have been found in many organisms, but only protists and bacteria, mostly Actinobacteria, have biosynthetic capacity. A common reaction in the biosynthetic pathway is C-P bond forming reaction from phosphoenolpyruvate (PEP) to phosphonopyruvate (PnPy) catalyzed by PEP phosphomutase. 2-Aminoethylphosphonate (AEP) is the most abundant C-P compound in the natural world. AEP derivatives include phosphonoprotein, phosphonoglycan, and phosphonolipid. Other known C-P compounds are bioactive substances used in medicine (antibiotics) and agriculture (herbicide) such as fosfomycin, FR-33289, rhizocticin, and bialaphos.

[Related pathways]
- Glycolysis / Gluconeogenesis; Pentose phosphate pathway; Glycine, serine and threonine metabolism
